# DNA damage response > homologous recombination repair (HR) > single-strand annealing (SSA) pathway

Organism: Anthoceros agrestis
Source: MapMan bin assignment (PLAZA 5.0)

DNA damage response > homologous recombination repair (HR) > single-strand annealing (SSA) pathway > protein factor (RAD51B) (1):
AagrBONN_evm.TU.Sc2ySwM_368.1709

DNA damage response > homologous recombination repair (HR) > single-strand annealing (SSA) pathway > protein factor (RAD51D) (1):
- AagrBONN_evm.TU.Sc2ySwM_228.390

DNA damage response > homologous recombination repair (HR) > single-strand annealing (SSA) pathway > protein factor (XRCC2) (1):
- AagrBONN_evm.TU.Sc2ySwM_368.2219

Identifier: 14.3.8
Parent bin: DNA damage response > homologous recombination repair (HR)
Child terms with annotated genes: DNA damage response > homologous recombination repair (HR) > single-strand annealing (SSA) pathway > protein factor (RAD51B) (1); DNA damage response > homologous recombination repair (HR) > single-strand annealing (SSA) pathway > protein factor (RAD51D) (1); DNA damage response > homologous recombination repair (HR) > single-strand annealing (SSA) pathway > protein factor (XRCC2) (1)
